Amino sugar and nucleotide sugar metabolism - Polystyrenella longa
KEGG pathway plon00520
Organism: Polystyrenella longa (Prokaryotes > Bacteria > Planctomycetota > Polystyrenella)
Projected from a reference pathway through KEGG orthologs, so not all of it need apply to this organism.
Only part of this genome's gene assignments is listed here.
Class: Metabolism > Glycan biosynthesis and metabolism

GDP-Man biosynthesis, Fru-6P => GDP-Man (module M01000, complete in this genome):
1) D-Fructose 6-phosphate <=> D-Mannose 6-phosphate. D-Mannose 6-phosphate <=> D-Fructose 6-phosphate (R00772, EC 5.3.1.8). Catalysed by mannose-6-phosphate isomerase: gmuF (Pla110_30320).
2) D-Mannose 6-phosphate <=> D-Mannose 1-phosphate (R01818, EC 5.4.2.8). Catalysed by phosphomannomutase: algC (Pla110_04320), glmM (Pla110_29810).
3) D-Mannose 1-phosphate <=> GDP-mannose. GTP + D-Mannose 1-phosphate <=> Diphosphate + GDP-mannose (R00885, EC 2.7.7.13). Catalysed by mannose-1-phosphate guanylyltransferase: manC (Pla110_07080).

UDP-GlcA/GalA biosynthesis, UDP-Glc => UDP-GlcA => UDP-GalA (module M00999, complete in this genome):
1) UDP-glucose => UDP-glucuronate. UDP-glucose + H2O + 2 NAD+ <=> UDP-glucuronate + 2 NADH + 2 H+ (R00286, EC 1.1.1.22). Catalysed by UDPglucose 6-dehydrogenase: tuaD (Pla110_30070).
2) UDP-glucuronate <=> UDP-D-galacturonate (R01385, EC 5.1.3.6). Catalysed by UDP-glucuronate 4-epimerase: rfbB_1 (Pla110_35710).

UDP-Glc biosynthesis, Glc => UDP-Glc (module M00549, partly present):
1) alpha-D-Glucose => alpha-D-Glucose 6-phosphate. ATP + alpha-D-Glucose <=> ADP + alpha-D-Glucose 6-phosphate (R01786, EC 2.7.1.2). Catalysed by glucokinase: glcK_1 (Pla110_00540), glcK_2 (Pla110_03910), glcK_3 (Pla110_26430).
2) alpha-D-Glucose 6-phosphate <=> D-Glucose 1-phosphate. D-Glucose 1-phosphate <=> alpha-D-Glucose 6-phosphate (R00959, EC 5.4.2.2). Catalysed by phosphoglucomutase: pgcA (Pla110_36310).
3) D-Glucose 1-phosphate <=> UDP-glucose. Reaction R00289.

Further reactions:
  N-Acetyl-alpha-D-glucosamine 1-phosphate => UDP-N-acetyl-alpha-D-glucosamine. UTP + N-Acetyl-alpha-D-glucosamine 1-phosphate <=> Diphosphate + UDP-N-acetyl-alpha-D-glucosamine (R00416, EC 2.7.7.23). Catalysed by UDP-N-acetylglucosamine/UDP-N-acetylgalactosamine diphosphorylase: Pla110_39510; UDP-N-acetylglucosamine pyrophosphorylase: glmU (Pla110_45300).
  UDP-N-acetyl-alpha-D-glucosamine => UDP-N-acetyl-3-(1-carboxyvinyl)-D-glucosamine. Phosphoenolpyruvate + UDP-N-acetyl-alpha-D-glucosamine <=> UDP-N-acetyl-3-(1-carboxyvinyl)-D-glucosamine + Orthophosphate (R00660, EC 2.5.1.7). Catalysed by UDP-N-acetylglucosamine 1-carboxyvinyltransferase: murA (Pla110_09380).
  UDP-N-acetyl-3-(1-carboxyvinyl)-D-glucosamine => UDP-N-acetylmuramate. UDP-N-acetylmuramate + NAD+ <=> UDP-N-acetyl-3-(1-carboxyvinyl)-D-glucosamine + NADH + H+ (R03191, EC 1.3.1.98). Catalysed by UDP-N-acetylmuramate dehydrogenase: murB (Pla110_37570).
  UDP-N-acetyl-3-(1-carboxyvinyl)-D-glucosamine => UDP-N-acetylmuramate. UDP-N-acetylmuramate + NADP+ <=> UDP-N-acetyl-3-(1-carboxyvinyl)-D-glucosamine + NADPH + H+ (R03192, EC 1.3.1.98). Catalysed by UDP-N-acetylmuramate dehydrogenase: murB.
  N-Acetyl-alpha-D-galactosamine 1-phosphate <=> UDP-N-acetyl-D-galactosamine. UTP + N-Acetyl-alpha-D-galactosamine 1-phosphate <=> Diphosphate + UDP-N-acetyl-D-galactosamine (R10183, EC 2.7.7.83). Catalysed by UDP-N-acetylglucosamine/UDP-N-acetylgalactosamine diphosphorylase: Pla110_39510.
  UDP-glucuronate => UDP-D-xylose. UDP-glucuronate <=> UDP-D-xylose + CO2 (R01384, EC 4.1.1.35). Catalysed by UDP-glucuronate decarboxylase: Pla110_06750.
  alpha-D-Galactose 1-phosphate <=> UDP-alpha-D-galactose. UDP-glucose + alpha-D-Galactose 1-phosphate <=> D-Glucose 1-phosphate + UDP-alpha-D-galactose (R00955, EC 2.7.7.12). Catalysed by UDPglucose--hexose-1-phosphate uridylyltransferase: galT (Pla110_05550).
  UDP-glucose <=> UDP-alpha-D-galactose (R00291, EC 5.1.3.2). Catalysed by UDP-glucose 4-epimerase: Pla110_14680, galE_1 (Pla110_30700).
  D-Glucosamine 6-phosphate => D-Fructose 6-phosphate. D-Glucosamine 6-phosphate + H2O <=> D-Fructose 6-phosphate + Ammonia (R00765, EC 3.5.99.6). Catalysed by glucosamine-6-phosphate deaminase: nagB (Pla110_14460), Pla110_15230.
  N-Acetyl-D-glucosamine 6-phosphate => D-Glucosamine 6-phosphate. N-Acetyl-D-glucosamine 6-phosphate + H2O <=> D-Glucosamine 6-phosphate + Acetate (R02059, EC 3.5.1.25). Catalysed by N-acetylglucosamine-6-phosphate deacetylase: nagA_2 (Pla110_37850).
  alpha-D-Glucose 6-phosphate <=> beta-D-Fructose 6-phosphate (R02740, EC 5.3.1.9). Catalysed by glucose-6-phosphate isomerase: pgi (Pla110_01740).
  alpha-D-Glucose 6-phosphate <=> D-Fructose 6-phosphate (R13199, EC 5.3.1.9). Catalysed by glucose-6-phosphate isomerase: pgi.
  D-Glucose 1-phosphate <=> ADP-glucose. ATP + D-Glucose 1-phosphate <=> Diphosphate + ADP-glucose (R00948, EC 2.7.7.27). Catalysed by glucose-1-phosphate adenylyltransferase: glgC_1 (Pla110_05480), glgC_2 (Pla110_30930).
  D-Glucose 1-phosphate => dTDP-glucose. dTTP + D-Glucose 1-phosphate <=> Diphosphate + dTDP-glucose (R02328, EC 2.7.7.24). Catalysed by glucose-1-phosphate thymidylyltransferase: rmlA (Pla110_36670).
  D-Fructose => D-Fructose 6-phosphate. ATP + D-Fructose <=> ADP + D-Fructose 6-phosphate (R00760, EC 2.7.1.4). Catalysed by fructokinase: rbsK_2 (Pla110_27080).

Modules complete in this genome:
  UDP-GlcA/GalA biosynthesis, UDP-Glc => UDP-GlcA => UDP-GalA (M00999)
  GDP-Man biosynthesis, Fru-6P => GDP-Man (M01000)
